# Lipid metabolism > glycerolipid biosynthesis > diacylglycerol > phosphatidate phosphatase (LPP-gamma)

Organism: Acer truncatum
Source: MapMan bin assignment (PLAZA 5.0)

Genes assigned to this bin (1):
- Atru.chr5.2634

Identifier: 5.2.2.3
Parent bin: Lipid metabolism > glycerolipid biosynthesis > diacylglycerol
